7,8-dihydroneopterin triphosphate biosynthesis in Aquicoccus porphyridii

Class: Cofactor biosynthesis. Proteins placed by automatic annotation (unreviewed entries).

Sub-pathway: 7,8-dihydroneopterin triphosphate from GTP
Step 1 of 1: GTP cyclohydrolase I (EC 3.5.4.16). Genes: folE2 (FLO80_16980, A0A5A9Z4J3)
  GTP + H2O = 7,8-dihydroneopterin 3'-triphosphate + formate + H(+) [RHEA:17473]
